Streptomycin biosynthesis in Polaromonas sp. JS666
Subsystem of KBase model GCF_000013865.1, a genome-scale metabolic model of Polaromonas sp. JS666. It holds 5 reactions and 6 genes.
The model file names no subsystems; reactions are grouped by the subsystem or pathway that their identifiers have in BiGG, VMH, KEGG or MetaCyc, so a group may be only a fragment of its pathway.

1. dTTP:alpha-D-glucose-1-phosphate thymidylyltransferase (rxn01675_c0), EC 2.7.7.24
   Glucose-1-phosphate + TTP ⇌ PPi + dTDPglucose  (cytosol)
   Genes: BPRO_RS20070 and BPRO_RS24145

2. dTDPglucose 4,6-hydro-lyase (rxn01997_c0), EC 4.2.1.46
   dTDPglucose → H2O + dTDP-4-oxo-6-deoxy-D-glucose  (cytosol)
   Genes: BPRO_RS20085

3. dTDP-4-dehydro-6-deoxy-D-glucose 3,5-epimerase (rxn02000_c0), EC 5.1.3.13
   dTDP-4-oxo-6-deoxy-D-glucose ⇌ dTDP-4-oxo-L-rhamnose  (cytosol)
   Genes: BPRO_RS20065

4. dTDP-6-deoxy-L-mannose:NADP+ 4-oxidoreductase (rxn02003_c0), EC 1.1.1.133
   NADP + dTDP-rhamnose ⇌ NADPH + H+ + dTDP-4-oxo-L-rhamnose  (cytosol)
   Genes: BPRO_RS20080

5. 1D-myo-Inositol 3-phosphate phosphohydrolase (rxn00883_c0), EC 3.1.3.25
   H2O + Inositol 3-phosphate → Phosphate + L-Inositol  (cytosol)
   Genes: BPRO_RS16465